MapMan bin: Secondary metabolism > phenolics > flavonoid biosynthesis > anthocyanidins
Species: Vaccinium macrocarpon
Database: MapMan bin assignment (PLAZA 5.0)
Identifier: 9.2.2.10
Parent bin: Secondary metabolism > phenolics > flavonoid biosynthesis
Child terms with annotated genes: Secondary metabolism > phenolics > flavonoid biosynthesis > anthocyanidins > dihydroflavonol 4-reductase (2); Secondary metabolism > phenolics > flavonoid biosynthesis > anthocyanidins > anthocyanidin synthase (1); Secondary metabolism > phenolics > flavonoid biosynthesis > anthocyanidins > anthocyanidin reductase (1); Secondary metabolism > phenolics > flavonoid biosynthesis > anthocyanidins > leucoanthocyanidin reductase (2)

Secondary metabolism > phenolics > flavonoid biosynthesis > anthocyanidins > dihydroflavonol 4-reductase (2):
vmacro17816, vmacro17815

Secondary metabolism > phenolics > flavonoid biosynthesis > anthocyanidins > anthocyanidin synthase (1):
vmacro14016

Secondary metabolism > phenolics > flavonoid biosynthesis > anthocyanidins > anthocyanidin reductase (1):
- vmacro03739

Secondary metabolism > phenolics > flavonoid biosynthesis > anthocyanidins > leucoanthocyanidin reductase (2):
vmacro01364, vmacro10528
